# Glycerophospholipid metabolism - Lentilactobacillus curieae
KEGG pathway lcu00564
Organism: Lentilactobacillus curieae (Prokaryotes > Bacteria > Bacilli > Lentilactobacillus)
Projected from a reference pathway through KEGG orthologs, so not all of it need apply to this organism.
Class: Metabolism > Lipid metabolism

Reactions
  Phosphatidate => CDP-diacylglycerol. CTP + Phosphatidate <=> Diphosphate + CDP-diacylglycerol (R01799, EC 2.7.7.41). Catalysed by phosphatidate cytidylyltransferase: PL11_009575.
  1,2-Diacyl-sn-glycerol => Phosphatidate. ATP + 1,2-Diacyl-sn-glycerol <=> ADP + Phosphatidate (R02240, EC 2.7.1.107). Catalysed by diacylglycerol kinase (ATP): PL11_006705.
  sn-Glycero-3-phosphocholine => sn-Glycerol 3-phosphate + Choline. sn-Glycero-3-phosphocholine + H2O <=> Choline + sn-Glycerol 3-phosphate (R01030, EC 3.1.4.46). Catalysed by glycerophosphoryl diester phosphodiesterase: PL11_001195, PL11_008390, PL11_008675, PL11_010025.
  sn-Glycerol 3-phosphate <=> Glycerone phosphate. sn-Glycerol 3-phosphate + NAD+ <=> Glycerone phosphate + NADH + H+ (R00842, EC 1.1.1.94). Catalysed by glycerol-3-phosphate dehydrogenase (NAD(P)+): PL11_007930.
  1-Acyl-sn-glycerol 3-phosphate => Phosphatidate. Phosphatidate + CoA <=> 1-Acyl-sn-glycerol 3-phosphate + Acyl-CoA (R02241, EC 2.3.1.51). Catalysed by 1-acyl-sn-glycerol-3-phosphate acyltransferase: PL11_009630.
  sn-Glycerol 3-phosphate <=> Glycerone phosphate. sn-Glycerol 3-phosphate + NADP+ <=> Glycerone phosphate + NADPH + H+ (R00844, EC 1.1.1.94). Catalysed by glycerol-3-phosphate dehydrogenase (NAD(P)+): PL11_007930.
  sn-Glycerol 3-phosphate => CDP-glycerol. CTP + sn-Glycerol 3-phosphate <=> Diphosphate + CDP-glycerol (R00856, EC 2.7.7.39). Catalysed by glycerol-3-phosphate cytidylyltransferase: PL11_006945.
  sn-Glycerol 3-phosphate => 1-Acyl-sn-glycerol 3-phosphate. Acyl phosphate + sn-Glycerol 3-phosphate <=> 1-Acyl-sn-glycerol 3-phosphate + Orthophosphate (R12241, EC 2.3.1.275). Catalysed by acyl phosphate:glycerol-3-phosphate acyltransferase: PL11_008950.
  sn-Glycero-3-phosphoethanolamine => Ethanolamine + sn-Glycerol 3-phosphate. sn-Glycero-3-phosphoethanolamine + H2O <=> Ethanolamine + sn-Glycerol 3-phosphate (R01470, EC 3.1.4.46). Catalysed by glycerophosphoryl diester phosphodiesterase: PL11_001195, PL11_008390, PL11_008675, PL11_010025.
  CDP-diacylglycerol => Phosphatidylglycerophosphate. CDP-diacylglycerol + sn-Glycerol 3-phosphate <=> CMP + Phosphatidylglycerophosphate (R01801, EC 2.7.8.5). Catalysed by CDP-diacylglycerol---glycerol-3-phosphate 3-phosphatidyltransferase: PL11_009900.
  Phosphatidylglycerophosphate => Phosphatidylglycerol. Phosphatidylglycerophosphate + H2O <=> Phosphatidylglycerol + Orthophosphate (R02029, EC 3.1.3.27). Catalysed by phosphatidylglycerophosphatase: PL11_008510.
  Phosphatidylglycerol => Cardiolipin. 2 Phosphatidylglycerol <=> Cardiolipin + Glycerol (R07390, EC 2.7.8.-). Catalysed by cardiolipin synthase A/B: PL11_004540.
